Organism: Fragaria vesca
Source: MapMan bin assignment (PLAZA 5.0)

Component (2):
FvH4_2g36260, FvH4_6g30540

Component (3):
FvH4_4g02890, FvH4_4g02900, FvH4_4g03700

Component (1):
FvH4_3g23690

MapMan bin: Chromatin organisation > DNA methylation > RNA-independent DNA methylation > ASI1-AIPP1-EDM2 chromatin silencing regulator complex
Identifier: 12.5.2.5
Parent bin: Chromatin organisation > DNA methylation > RNA-independent DNA methylation
Child terms with annotated genes: Chromatin organisation > DNA methylation > RNA-independent DNA methylation > ASI1-AIPP1-EDM2 chromatin silencing regulator complex > component ASI1/IBM2 (2); Chromatin organisation > DNA methylation > RNA-independent DNA methylation > ASI1-AIPP1-EDM2 chromatin silencing regulator complex > component AIPP1/EDM3 (3); Chromatin organisation > DNA methylation > RNA-independent DNA methylation > ASI1-AIPP1-EDM2 chromatin silencing regulator complex > component EDM2 (1)
